A KEGG organism pathway
Organism: Enterococcus montenegrensis (Prokaryotes > Bacteria > Bacilli > Enterococcus)
Projected from a reference pathway through KEGG orthologs, so not all of it need apply to this organism.
Only part of this genome's gene assignments is listed here.

Reaction sequence 1:
1) Dimethylallyl diphosphate + Isopentenyl diphosphate => Geranyl diphosphate. Dimethylallyl diphosphate + Isopentenyl diphosphate <=> Diphosphate + Geranyl diphosphate (R01658, EC 2.5.1.1). Catalysed by geranylgeranyl diphosphate synthase, type II: P3T75_09120.
2) Geranyl diphosphate + Isopentenyl diphosphate => trans,trans-Farnesyl diphosphate. Geranyl diphosphate + Isopentenyl diphosphate <=> Diphosphate + trans,trans-Farnesyl diphosphate (R02003, EC 2.5.1.10). Catalysed by geranylgeranyl diphosphate synthase, type II: P3T75_09120.
3) trans,trans-Farnesyl diphosphate + Isopentenyl diphosphate => Geranylgeranyl diphosphate. trans,trans-Farnesyl diphosphate + Isopentenyl diphosphate <=> Diphosphate + Geranylgeranyl diphosphate (R02061, EC 2.5.1.29). Catalysed by geranylgeranyl diphosphate synthase, type II: P3T75_09120.

Reaction sequence 2 (genes listed for only part of it):
1) Acetyl-CoA <=> Acetoacetyl-CoA. Reaction R00238.
2) Acetoacetyl-CoA + Acetyl-CoA => (S)-3-Hydroxy-3-methylglutaryl-CoA. (S)-3-Hydroxy-3-methylglutaryl-CoA + CoA <=> Acetyl-CoA + H2O + Acetoacetyl-CoA (R01978, EC 2.3.3.10). Catalysed by hydroxymethylglutaryl-CoA synthase: P3T75_05190.
3) (S)-3-Hydroxy-3-methylglutaryl-CoA => (R)-Mevalonate. Reaction R02082.
4) (R)-Mevalonate => (R)-5-Phosphomevalonate. ATP + (R)-Mevalonate <=> ADP + (R)-5-Phosphomevalonate (R02245, EC 2.7.1.36). Catalysed by mevalonate kinase: mvk (P3T75_02315).
5) (R)-5-Phosphomevalonate => (R)-5-Diphosphomevalonate. ATP + (R)-5-Phosphomevalonate <=> ADP + (R)-5-Diphosphomevalonate (R03245, EC 2.7.4.2). Catalysed by phosphomevalonate kinase: P3T75_02305.
6) (R)-5-Diphosphomevalonate => Isopentenyl diphosphate. ATP + (R)-5-Diphosphomevalonate <=> ADP + Orthophosphate + Isopentenyl diphosphate + CO2 (R01121, EC 4.1.1.33). Catalysed by diphosphomevalonate decarboxylase: mvaD (P3T75_02310).
7) Isopentenyl diphosphate <=> Dimethylallyl diphosphate (R01123, EC 5.3.3.2). Catalysed by isopentenyl-diphosphate Delta-isomerase: fni (P3T75_02300).

Further reactions:
  (S)-3-Hydroxy-3-methylglutaryl-CoA <=> (R)-Mevalonate. (R)-Mevalonate + CoA + 2 NAD+ <=> (S)-3-Hydroxy-3-methylglutaryl-CoA + 2 NADH + 2 H+ (R02081, EC 1.1.1.88). Catalysed by hydroxymethylglutaryl-CoA reductase: P3T75_05195.
  4-(Cytidine 5'-diphospho)-2-C-methyl-D-erythritol => 2-Phospho-4-(cytidine 5'-diphospho)-2-C-methyl-D-erythritol. 4-(Cytidine 5'-diphospho)-2-C-methyl-D-erythritol + ATP <=> 2-Phospho-4-(cytidine 5'-diphospho)-2-C-methyl-D-erythritol + ADP (R05634, EC 2.7.1.148). Catalysed by 4-diphosphocytidyl-2-C-methyl-D-erythritol kinase: ispE (P3T75_12590).
  2-Phospho-4-(cytidine 5'-diphospho)-2-C-methyl-D-erythritol => 2-C-Methyl-D-erythritol 2,4-cyclodiphosphate. 2-Phospho-4-(cytidine 5'-diphospho)-2-C-methyl-D-erythritol <=> 2-C-Methyl-D-erythritol 2,4-cyclodiphosphate + CMP (R05637, EC 4.6.1.12). Catalysed by 2-C-methyl-D-erythritol 2,4-cyclodiphosphate synthase: ispF (P3T75_12950).
  trans,trans-Farnesyl diphosphate => di-trans,poly-cis-Undecaprenyl diphosphate. trans,trans-Farnesyl diphosphate + 8 Isopentenyl diphosphate <=> di-trans,poly-cis-Undecaprenyl diphosphate + 8 Diphosphate (R06447, EC 2.5.1.31). Catalysed by undecaprenyl diphosphate synthase: P3T75_07835.

Name of this pathway: Terpenoid backbone biosynthesis - Enterococcus montenegrensis
KEGG pathway ems00900
Class: Metabolism > Metabolism of terpenoids and polyketides

Terpenoids, also known as isoprenoids, are a large class of natural products consisting of isoprene (C5) units. There are two biosynthetic pathways, the mevalonate pathway and the non-mevalonate pathway or the MEP/DOXP pathway, for the terpenoid building blocks: isopentenyl diphosphate (IPP) and dimethylallyl diphosphate (DMAPP). The action of prenyltransferases then generates higher-order building blocks: geranyl diphosphate (GPP), farsenyl diphosphate (FPP), and geranylgeranyl diphosphate (GGPP), which are the precursors of monoterpenoids (C10), sesquiterpenoids (C15), and diterpenoids (C20), respectively. Condensation of these building blocks gives rise to the precursors of sterols (C30) and carotenoids (C40). The MEP/DOXP pathway is absent in higher animals and fungi, but in green plants the MEP/DOXP and mevalonate pathways co-exist in separate cellular compartments. The MEP/DOXP pathway, operating in the plastids, is responsible for the formation of essential oil monoterpenes and linalyl acetate, some sesquiterpenes, diterpenes, and carotenoids and phytol. The mevalonate pathway, operating in the cytosol, gives rise to triterpenes, sterols, and most sesquiterpenes.

Modules complete in this genome:
  C10-C20 isoprenoid biosynthesis, bacteria (M00364)
